# Nitrogen metabolism - Streptomyces cathayae
KEGG pathway scay00910
Organism: Streptomyces cathayae (Prokaryotes > Bacteria > Actinomycetota > Streptomyces)
Projected from a reference pathway through KEGG orthologs, so not all of it need apply to this organism.
Only part of this genome's gene assignments is listed here.
Class: Metabolism > Energy metabolism

[Dissimilatory nitrate reduction, nitrate => ammonia (module M00530, complete in this genome)]
1) Nitrate => Nitrite. Nitrite + Acceptor + H2O <=> Nitrate + Reduced acceptor (R00798, EC 1.7.99.-). Catalysed by nitrate reductase / nitrite oxidoreductase, beta subunit: narH (PYS65_01630), narH (PYS65_01675); nitrate reductase gamma subunit: narI (PYS65_01620), narI (PYS65_01685). Alternatively: Nitrate + Hydroquinone <=> Nitrite + Quinone + H2O (R09497, EC 1.7.5.1). Catalysed by nitrate reductase / nitrite oxidoreductase, beta subunit: narH; nitrate reductase gamma subunit: narI.
2) Nitrite => Ammonia. Ammonia + 3 NAD+ + 2 H2O <=> Nitrite + 3 NADH + 3 H+ (R00787, EC 1.7.1.15). Catalysed by nitrite reductase (NADH) large subunit: nirB (PYS65_24865); nitrite reductase (NADH) small subunit: nirD (PYS65_24860).

[Further reactions]
  L-Glutamate <=> Ammonia. L-Glutamate + NAD+ + H2O <=> 2-Oxoglutarate + Ammonia + NADH + H+ (R00243, EC 1.4.1.2). Catalysed by glutamate dehydrogenase: PYS65_21960.
  L-Glutamate <=> Ammonia. L-Glutamate + NADP+ + H2O <=> 2-Oxoglutarate + Ammonia + NADPH + H+ (R00248, EC 1.4.1.13, 1.4.1.4). Catalysed by glutamate dehydrogenase (NADP+): gdhA (PYS65_14840); glutamate synthase (NADPH) large chain: gltB (PYS65_27315).
  L-Glutamine => L-Glutamate. 2 L-Glutamate + NADP+ <=> L-Glutamine + 2-Oxoglutarate + NADPH + H+ (R00114, EC 1.4.1.13). Catalysed by glutamate synthase (NADPH) large chain: gltB.
  CO2 => HCO3-. HCO3- + H+ <=> CO2 + H2O (R10092, EC 4.2.1.1). Catalysed by carbonic anhydrase: PYS65_16345, PYS65_26975.
  Formamide => Ammonia + Formate. Formamide + H2O <=> Formate + Ammonia (R00524, EC 3.5.1.49). Catalysed by formamidase: PYS65_25330.
  Nitrile => Ammonia. Nitrile + 2 H2O <=> Carboxylate + Ammonia (R00540, EC 3.5.5.1). Catalysed by nitrilase: PYS65_00560.

[Modules complete in this genome]
  Dissimilatory nitrate reduction, nitrate => ammonia (M00530)
